A KEGG organism pathway
Organism: Achromobacter seleniivolatilans (Prokaryotes > Bacteria > Betaproteobacteria > Achromobacter)
The steps and any description are KEGG's general ones. This genome's genes are matched to them by orthology.

Reactions
- L-Glutamate => L-Glutamyl 5-phosphate. ATP + L-Glutamate <=> ADP + L-Glutamyl 5-phosphate (R00239, EC 2.7.2.11). Catalysed by glutamate 5-kinase: proB (RAS12_23920).
- L-Glutamyl 5-phosphate => L-Glutamate 5-semialdehyde. L-Glutamate 5-semialdehyde + Orthophosphate + NADP+ <=> L-Glutamyl 5-phosphate + NADPH + H+ (R03313, EC 1.2.1.41). Catalysed by glutamate-5-semialdehyde dehydrogenase: RAS12_29925.

This pathway is Carbapenem biosynthesis - Achromobacter seleniivolatilans.
KEGG pathway asel00332
Class: Metabolism > Biosynthesis of other secondary metabolites

Carbapenems are broad-spectrum beta-lactam antibiotics, which are often considered as the antibiotics of last resort. A naturally occurring carbapenem, thienamycin, was first discovered in Streptomyces cattleya. This diagram shows how a simple carbapenem, carbapenem-3-carboxylate, is synthesized from malonyl-CoA and pyrroline-5-carboxylate. For structurally complex carbapenems, such as thienamycin, olivanic acid, epi-thienamycin and carbapenems of the OA-6129 group, uncertainty remains about the mechanism and timing for the inversion of the C-5 carbapenam bridgehead, the desaturation of the C-2/C-3 bond and the attachment of the C-2 and C-6 side chains.
